MapMan bin: RNA biosynthesis > RNA polymerase II-dependent transcription > transcription initiation > TFIIh basal transcription factor complex > core module > component TFB5
Species: Eragrostis curvula
Database: MapMan bin assignment (PLAZA 5.0)
Identifier: 15.3.3.5.1.7
Parent bin: RNA biosynthesis > RNA polymerase II-dependent transcription > transcription initiation > TFIIh basal transcription factor complex > core module

Genes assigned to this bin (7):
EJB05_36690, EJB05_34456, EJB05_54953, EJB05_54954, EJB05_54951, EJB05_34454, EJB05_34455
